Glycerolipid metabolism - Elizabethkingia miricola
KEGG pathway elb00561
Organism: Elizabethkingia miricola (Prokaryotes > Bacteria > Bacteroidota > Elizabethkingia)
Derived from the reference map by orthology, which does not show that the pathway is active here.
Class: Metabolism > Lipid metabolism

[Reactions]
  D-Glyceraldehyde <=> D-Glycerate. D-Glyceraldehyde + NAD+ + H2O <=> D-Glycerate + NADH + H+ (R01752, EC 1.2.1.3). Catalysed by aldehyde dehydrogenase (NAD+): alkH (VO54_01072).
  Glycerol <=> D-Glyceraldehyde. Glycerol + NADP+ <=> D-Glyceraldehyde + NADPH + H+ (R01041, EC 1.1.1.2). Catalysed by alcohol dehydrogenase (NADP+): adhC2 (VO54_00996).
